Organism: Magnolia biondii
Source: MapMan bin assignment (PLAZA 5.0)

Genes assigned to this bin (1):
- MBI14_g32928_MAGBIO

MapMan bin: Cytoskeleton organisation > microtubular network > microtubule Tubulin heterodimer formation > gamma-Tubulin Ring Complex (gamma-TuRC) > component GCP4
Identifier: 20.1.2.1.4
Parent bin: Cytoskeleton organisation > microtubular network > microtubule Tubulin heterodimer formation > gamma-Tubulin Ring Complex (gamma-TuRC)
